A KEGG organism pathway
Organism: Prevotella herbatica (Prokaryotes > Bacteria > Bacteroidota > Prevotella)
Derived from the reference map by orthology, which does not show that the pathway is active here.

[Reaction sequence 1 (genes listed for only part of it)]
Step 1: D-Glyceraldehyde 3-phosphate + Pyruvate <=> 1-Deoxy-D-xylulose 5-phosphate. Pyruvate + D-Glyceraldehyde 3-phosphate <=> 1-Deoxy-D-xylulose 5-phosphate + CO2 (R05636, EC 2.2.1.7). Catalysed by 1-deoxy-D-xylulose-5-phosphate synthase: dxs (prwr041_03230), prwr041_08940.
Step 2: 1-Deoxy-D-xylulose 5-phosphate => 2-C-Methyl-D-erythritol 4-phosphate. 2-C-Methyl-D-erythritol 4-phosphate + NADP+ <=> 1-Deoxy-D-xylulose 5-phosphate + NADPH + H+ (R05688, EC 1.1.1.267). Catalysed by 1-deoxy-D-xylulose-5-phosphate reductoisomerase: dxr (prwr041_14920).
Step 3: 2-C-Methyl-D-erythritol 4-phosphate => 4-(Cytidine 5'-diphospho)-2-C-methyl-D-erythritol. 2-C-Methyl-D-erythritol 4-phosphate + CTP <=> 4-(Cytidine 5'-diphospho)-2-C-methyl-D-erythritol + Diphosphate (R05633, EC 2.7.7.60). Catalysed by 2-C-methyl-D-erythritol 4-phosphate cytidylyltransferase: ispD_1 (prwr041_08020), ispD_2 (prwr041_14430).
Step 4: 4-(Cytidine 5'-diphospho)-2-C-methyl-D-erythritol => 2-Phospho-4-(cytidine 5'-diphospho)-2-C-methyl-D-erythritol. 4-(Cytidine 5'-diphospho)-2-C-methyl-D-erythritol + ATP <=> 2-Phospho-4-(cytidine 5'-diphospho)-2-C-methyl-D-erythritol + ADP (R05634, EC 2.7.1.148). Catalysed by 4-diphosphocytidyl-2-C-methyl-D-erythritol kinase: ispE (prwr041_23840).
Step 5: 2-Phospho-4-(cytidine 5'-diphospho)-2-C-methyl-D-erythritol => 2-C-Methyl-D-erythritol 2,4-cyclodiphosphate. 2-Phospho-4-(cytidine 5'-diphospho)-2-C-methyl-D-erythritol <=> 2-C-Methyl-D-erythritol 2,4-cyclodiphosphate + CMP (R05637, EC 4.6.1.12). Catalysed by 2-C-methyl-D-erythritol 2,4-cyclodiphosphate synthase: ispF (prwr041_14600).
Step 6: 2-C-Methyl-D-erythritol 2,4-cyclodiphosphate => 1-Hydroxy-2-methyl-2-butenyl 4-diphosphate. 2-C-Methyl-D-erythritol 2,4-cyclodiphosphate + 2 Reduced ferredoxin <=> 1-Hydroxy-2-methyl-2-butenyl 4-diphosphate + H2O + 2 Oxidized ferredoxin (R08689, EC 1.17.7.1). Catalysed by (E)-4-hydroxy-3-methylbut-2-enyl-diphosphate synthase: ispG (prwr041_10360). Alternatively: 1-Hydroxy-2-methyl-2-butenyl 4-diphosphate + H2O + Oxidized flavodoxin <=> 2-C-Methyl-D-erythritol 2,4-cyclodiphosphate + Reduced flavodoxin (R10859, EC 1.17.7.3). Catalysed by (E)-4-hydroxy-3-methylbut-2-enyl-diphosphate synthase: ispG.
Step 7: 1-Hydroxy-2-methyl-2-butenyl 4-diphosphate => Isopentenyl diphosphate. 1-Hydroxy-2-methyl-2-butenyl 4-diphosphate + 2 Reduced ferredoxin + 2 H+ <=> Isopentenyl diphosphate + 2 Oxidized ferredoxin + H2O (R05884, EC 1.17.7.4). Catalysed by 4-hydroxy-3-methylbut-2-en-1-yl diphosphate reductase: ispH (prwr041_18060).
Step 8: Isopentenyl diphosphate <=> Dimethylallyl diphosphate. Reaction R01123. No gene is listed for this step.

[Reaction sequence 2]
Step 1: Dimethylallyl diphosphate + Isopentenyl diphosphate => Geranyl diphosphate. Dimethylallyl diphosphate + Isopentenyl diphosphate <=> Diphosphate + Geranyl diphosphate (R01658, EC 2.5.1.1). Catalysed by geranylgeranyl diphosphate synthase, type II: prwr041_18090.
Step 2: Geranyl diphosphate + Isopentenyl diphosphate => trans,trans-Farnesyl diphosphate. Geranyl diphosphate + Isopentenyl diphosphate <=> Diphosphate + trans,trans-Farnesyl diphosphate (R02003, EC 2.5.1.10). Catalysed by geranylgeranyl diphosphate synthase, type II: prwr041_18090.
Step 3: trans,trans-Farnesyl diphosphate + Isopentenyl diphosphate => Geranylgeranyl diphosphate. trans,trans-Farnesyl diphosphate + Isopentenyl diphosphate <=> Diphosphate + Geranylgeranyl diphosphate (R02061, EC 2.5.1.29). Catalysed by geranylgeranyl diphosphate synthase, type II: prwr041_18090.

[Further reactions]
- 1-Hydroxy-2-methyl-2-butenyl 4-diphosphate => Dimethylallyl diphosphate. Dimethylallyl diphosphate + 2 Oxidized ferredoxin + H2O <=> 1-Hydroxy-2-methyl-2-butenyl 4-diphosphate + 2 Reduced ferredoxin + 2 H+ (R08210, EC 1.17.7.4). Catalysed by 4-hydroxy-3-methylbut-2-en-1-yl diphosphate reductase: ispH.
- trans,trans-Farnesyl diphosphate => di-trans,poly-cis-Undecaprenyl diphosphate. trans,trans-Farnesyl diphosphate + 8 Isopentenyl diphosphate <=> di-trans,poly-cis-Undecaprenyl diphosphate + 8 Diphosphate (R06447, EC 2.5.1.31). Catalysed by undecaprenyl diphosphate synthase: uppS (prwr041_10050).
- trans,trans-Farnesyl diphosphate => all-trans-Octaprenyl diphosphate. trans,trans-Farnesyl diphosphate + 5 Isopentenyl diphosphate <=> all-trans-Octaprenyl diphosphate + 5 Diphosphate (R09248, EC 2.5.1.90). Catalysed by octaprenyl-diphosphate synthase: prwr041_11280.

This pathway is Terpenoid backbone biosynthesis - Prevotella herbatica.
KEGG pathway pher00900
Class: Metabolism > Metabolism of terpenoids and polyketides
